Cell cycle organisation > mitosis and meiosis > meiotic recombination > meiotic initiation > chromosome axis protein (ASY4)
Brassica rapa, MapMan bin assignment (PLAZA 5.0)

Identifier: 13.3.5.1.6
Parent bin: Cell cycle organisation > mitosis and meiosis > meiotic recombination > meiotic initiation

Genes assigned to this bin (2):
- BraA04t18104Z
- BraA05t20121Z
